Urea cycle in Desulfosporosinus acidiphilus SJ4

Class: Nitrogen metabolism. Proteins placed by automatic annotation (unreviewed entries).

Sub-pathway: L-ornithine and urea from L-arginine
Step 1 of 1: arginase (EC 3.5.3.1). Genes: Desaci_1880 (I4D4Y3)
  L-arginine + H2O = urea + L-ornithine [RHEA:20569]
